# Peroxisome - Stenotrophomonas aracearum
KEGG pathway sarc04146
Organism: Stenotrophomonas aracearum (Prokaryotes > Bacteria > other Gammaproteobacteria > Stenotrophomonas)
Projected from a reference pathway through KEGG orthologs, so not all of it need apply to this organism.
Only part of this genome's gene assignments is listed here.
Class: Cellular Processes > Transport and catabolism

## Genes
  PDM28_08415: hydroxymethylglutaryl-CoA lyase [K01640; EC 4.1.3.4]
  nudC (PDM28_17420): NAD+ diphosphatase [K03426; EC 3.6.1.22]
  PDM28_01745: catalase family peroxidase [K03781; EC 1.11.1.6]
  PDM28_14070: catalase [K03781; EC 1.11.1.6]
  PDM28_00945: superoxide dismutase family protein [K04565; EC 1.15.1.1]
